Pathway: ABC transporters - Metallosphaera tengchongensis
KEGG pathway mten02010
Organism: Metallosphaera tengchongensis (Prokaryotes > Archaea > Thermoproteota > Metallosphaera)
Genes are placed on KEGG's reference pathway by orthology. The organism may not use every step.
Class: Environmental Information Processing > Membrane transport

The ATP-binding cassette (ABC) transporters form one of the largest known protein families, and are widespread in bacteria, archaea, and eukaryotes. They couple ATP hydrolysis to active transport of a wide variety of substrates such as ions, sugars, lipids, sterols, peptides, proteins, and drugs. The structure of a prokaryotic ABC transporter usually consists of three components; typically two integral membrane proteins each having six transmembrane segments, two peripheral proteins that bind and hydrolyze ATP, and a periplasmic (or lipoprotein) substrate-binding protein. Many of the genes for the three components form operons as in fact observed in many bacterial and archaeal genomes. On the other hand, in a typical eukaryotic ABC transporter, the membrane spanning protein and the ATP-binding protein are fused, forming a multi-domain protein with the membrane-spanning domain (MSD) and the nucleotide-binding domain (NBD).

Interactions and regulation (reference wiring, genes placed by orthology):
Key: -> activation, -| inhibition, => induced expression, =| repressed expression, --- binding, -+- dissociation, ..> indirect effect, -/- lost interaction, ... state change.
Molybdate/Tungstate is linked to the complex of GWK48_01770 [wtpC] + GWK48_02535 [wtpB] + GWK48_02530 [wtpA] (relation type not given)
Maltose/Maltodextrin is linked to GWK48_06820 [msmX] (relation type not given)
Galactose oligosaccharide/Cyclomaltodextrin/Maltodextrin is linked to GWK48_06820 [msmX] (relation type not given)
Melibiose/Raffinose/Isomaltotriose is linked to GWK48_06820 [msmX] (relation type not given)
Mannitol/D-Sorbitol is linked to GWK48_06820 [msmX] (relation type not given)
Sucrose/Maltose/alpha,alpha-Trehalose is linked to GWK48_06820 [msmX] (relation type not given)
alpha,alpha-Trehalose is linked to the complex of GWK48_00355 [treV] + GWK48_00360 [treU] + GWK48_00365 [treT] + GWK48_00370 [treS] (relation type not given)
Cellobiose is linked to GWK48_06820 [msmX] (relation type not given)
alpha-1,5-L-Arabinobiose/alpha-1,5-L-Arabinotriose/alpha-1,5-L-Arabinotetraose is linked to GWK48_06820 [msmX] (relation type not given)
Chitobiose is linked to GWK48_06820 [msmX] (relation type not given)
D-Glucose/D-Mannose is linked to GWK48_06820 [msmX] (relation type not given)
Biotin is linked to GWK48_00070 [ecfT] (relation type not given)

Genes:
GWK48_02530: solute-binding protein [K15495]
GWK48_02535: ABC transporter permease [K15496]
GWK48_01770: ABC transporter ATP-binding protein [K15497; EC 7.3.2.5, 7.3.2.6]
GWK48_06820: ABC transporter ATP-binding protein [K10112; EC 7.5.2.-]
GWK48_00370: carbohydrate ABC transporter substrate-binding protein [K17311]
GWK48_00365: sugar ABC transporter permease [K17312]
GWK48_00360: carbohydrate ABC transporter permease [K17313]
GWK48_00355: ABC transporter ATP-binding protein [K17314]
GWK48_00070: energy-coupling factor transporter transmembrane protein EcfT [K16785]
